Protein modification > phosphorylation > protein serine/threonine phosphatase superfamily > PPM/PP2C Mn/Mg-dependent phosphatase families > clade F phosphatase
Setaria italica, MapMan bin assignment (PLAZA 5.0)

Identifier: 18.4.25.2.6
Parent bin: Protein modification > phosphorylation > protein serine/threonine phosphatase superfamily > PPM/PP2C Mn/Mg-dependent phosphatase families

Genes assigned to this bin (12):
- Seita.1G014100
- Seita.1G088700
- Seita.2G325700
- Seita.3G024300
- Seita.3G126400
- Seita.4G167900
- Seita.4G245500
- Seita.5G228900
- Seita.6G023300
- Seita.7G119300
- Seita.7G231800
- Seita.7G248200
